Isopentenyl diphosphate biosynthesis via mevalonate pathway in Desulfurococcus mucosus DSM 2162

Class: Isoprenoid biosynthesis. Proteins placed by automatic annotation (unreviewed entries).

Sub-pathway: isopentenyl diphosphate from (R)-mevalonate
Step 1 of 3: mevalonate kinase (EC 2.7.1.36). Genes: mvk (Desmu_0298, E8R7Z1)
  (R)-mevalonate + ATP = (R)-5-phosphomevalonate + ADP + H(+) [RHEA:17065]
